Ribosome 30S subunit in Maioricimonas rarisocia Mal4

Genome GCF_007747795.1 (Planctomycetota); 20 of 21 orthologous groups present.

- RpsA, Ribosomal protein S1 (COG0539): Mal4_RS00530 (WP_145366524.1, 633 aa), Mal4_RS10150 (WP_145368982.1, 677 aa)
- RpsB, Ribosomal protein S2 (COG0052): Mal4_RS24285 (WP_145371918.1, 253 aa)
- RpsC, Ribosomal protein S3 (COG0092): Mal4_RS20370 (WP_145370988.1, 233 aa)
- RpsD, Ribosomal protein S4 or related protein (COG0522): Mal4_RS11440 (WP_145369366.1, 201 aa)
- RpsE, Ribosomal protein S5 (COG0098): Mal4_RS20425 (WP_145370999.1, 157 aa)
- RpsF, Ribosomal protein S6 (COG0360): Mal4_RS06860 (WP_145367834.1, 119 aa)
- RpsG, Ribosomal protein S7 (COG0049): Mal4_RS20325 (WP_145370979.1, 157 aa)
- RpsH, Ribosomal protein S8 (COG0096): Mal4_RS20410 (WP_145370996.1, 131 aa)
- RpsI, Ribosomal protein S9 (COG0103): Mal4_RS18030 (WP_145373438.1, 147 aa)
- RpsJ, Ribosomal protein S10 (COG0051): Mal4_RS20335 (WP_145370981.1, 105 aa)
- RpsK, Ribosomal protein S11 (COG0100): Mal4_RS20455 (WP_145371005.1, 126 aa)
- RpsL, Ribosomal protein S12 (COG0048): Mal4_RS20320 (WP_145370978.1, 123 aa)
- RpsM, Ribosomal protein S13 (COG0099): Mal4_RS20450 (WP_145371004.1, 128 aa)
- RpsN, Ribosomal protein S14 (COG0199): Mal4_RS20405 (WP_145370995.1, 61 aa)
- RpsO, Ribosomal protein S15P/S13E (COG0184): Mal4_RS24305 (WP_145371922.1, 89 aa)
- RpsP, Ribosomal protein S16 (COG0228): Mal4_RS29460 (WP_145367365.1, 127 aa)
- RpsR, Ribosomal protein S18 (COG0238): Mal4_RS11950 (WP_145369459.1, 92 aa)
- RpsS, Ribosomal protein S19 (COG0185): Mal4_RS20360 (WP_145370986.1, 89 aa)
- RpsT, Ribosomal protein S20 (COG0268): Mal4_RS15035 (WP_145370022.1, 91 aa)
- RpsU, Ribosomal protein S21 (COG0828): Mal4_RS00435 (WP_145366505.1, 64 aa)
Not found in this genome: RpsQ (COG0186)
